Glycerophospholipid metabolism in Allocoleopsis franciscana PCC 7113
Subsystem of KBase model GCF_000317515.1, a genome-scale metabolic model of Allocoleopsis franciscana PCC 7113. It holds 84 reactions and 11 genes.
The model file names no subsystems; reactions are grouped by the subsystem or pathway that their identifiers have in BiGG, VMH, KEGG or MetaCyc, so a group may be only a fragment of its pathway.

1. Lysophospholipase L1 (2-acylglycerophosphoethanolamine, n-C16:1) (periplasm), EC 3.1.1.5
   H2O + 1-Acyl-sn-glycero-3-phosphoethanolamine hexadec-9-enoyl <=> H+ + Glycerophosphoethanolamine + hexadecenoate  (cytosol)
   Genes: MIC7113_RS13240

2. Lysophospholipase L2 (2-acylglycerophosphoethanolamine, n-C12:0), EC 3.1.1.5
   H2O + 2-Acyl-sn-glycero-3-phosphoethanolamine dodecanoyl <=> H+ + Glycerophosphoethanolamine + ddca  (cytosol)
   Genes: MIC7113_RS13240

3. Lysophospholipase L1 (2-acylglycerophosphoethanolamine, n-C18:1) (periplasm), EC 3.1.1.5
   H2O + L-2-Lysophosphatidylethanolamine <=> H+ + Glycerophosphoethanolamine + octadecenoate  (cytosol)
   Genes: MIC7113_RS13240

4. Lysophospholipase L2 (2-acylglycerophosphoethanolamine, n-C16:0), EC 3.1.1.5
   H2O + 2-Acyl-sn-glycero-3-phosphoethanolamine (n-C16:0) <=> H+ + Palmitate + Glycerophosphoethanolamine  (cytosol)
   Genes: MIC7113_RS13240

5. Lysophospholipase L1 (2-acylglycerophosphotidate, n-C16:0) (periplasm), EC 3.1.1.5
   H2O + 1-hexadecanoyl-sn-glycerol 3-phosphate <=> 2 H+ + Glycerol-3-phosphate + Palmitate  (cytosol)
   Genes: MIC7113_RS13240

6. Lysophospholipase L2 (2-acylglycerophosphotidate, n-C12:0), EC 3.1.1.5
   H2O + 2-dodecanoyl-sn-glycerol 3-phosphate <=> 2 H+ + Glycerol-3-phosphate + ddca  (cytosol)
   Genes: MIC7113_RS13240

7. Lysophospholipase L1 (2-acylglycerophosphotidate, n-C12:0) (periplasm), EC 3.1.1.5
   H2O + 1-dodecanoyl-sn-glycerol 3-phosphate <=> H+ + Glycerol-3-phosphate + ddca  (cytosol)
   Genes: MIC7113_RS13240

8. Lysophospholipase L2 (2-acylglycerophosphotidate, n-C18:1), EC 3.1.1.5
   H2O + 2-octadec-11-enoyl-sn-glycerol 3-phosphate <=> 2 H+ + Glycerol-3-phosphate + octadecenoate  (cytosol)
   Genes: MIC7113_RS13240

9. Glycerophosphodiester phosphodiesterase (Glycerophosphoglycerol), EC 3.1.4.46
   H2O + Glycerophosphoglycerol <=> H+ + Glycerol-3-phosphate + Glycerol  (cytosol)
   Genes: MIC7113_RS13485

10. Lysophospholipase L1 (2-acylglycerophosphotidate, n-C18:1) (periplasm), EC 3.1.1.5
   H2O + 1-octadec-11-enoyl-sn-glycerol 3-phosphate <=> 2 H+ + Glycerol-3-phosphate + octadecenoate  (cytosol)
   Genes: MIC7113_RS13240

11. sn-Glycerol-3-phosphate:NADP+ 2-oxidoreductase, EC 1.1.1.94
   NADP + Glycerol-3-phosphate <=> NADPH + H+ + Glycerone-phosphate  (cytosol)
   Genes: MIC7113_RS16795

12. sn-Glycerol-3-phosphate:NAD+ 2-oxidoreductase, EC 1.1.1.8, 1.1.1.94
   NAD + Glycerol-3-phosphate <=> NADH + H+ + Glycerone-phosphate  (cytosol)
   Genes: MIC7113_RS16795

13. glycerol-3-phosphate acyltransferase (C18:0), EC 2.3.1.15
   H+ + Glycerol-3-phosphate + Octadecanoyl-ACP => ACP + 1-octadecanoyl-sn-glycerol 3-phosphate  (cytosol)
   Genes: MIC7113_RS17790 and MIC7113_RS25450

14. Lysophospholipase L1 (2-acylglycerophosphotidate, n-C18:0) (periplasm), EC 3.1.1.5
   H2O + 1-octadecanoyl-sn-glycerol 3-phosphate <=> H+ + Glycerol-3-phosphate + ocdca  (cytosol)
   Genes: MIC7113_RS13240

15. Phosphatidylglycerol synthase (n-C16:0), EC 2.7.8.5
   Glycerol-3-phosphate + CDP-1,2-dihexadecanoylglycerol <=> CMP + Phosphatidylglycerophosphate dihexadecanoyl  (cytosol)
   Genes: MIC7113_RS13890

16. Phosphatidylglycerol synthase (n-C18:1), EC 2.7.8.5
   Glycerol-3-phosphate + CDP-1,2-dioctadec-11-enoylglycerol <=> CMP + Phosphatidylglycerophosphate dioctadec-11-enoyl  (cytosol)
   Genes: MIC7113_RS13890

17. Lysophospholipase L2 (2-acylglycerophosphotidate, n-C18:0), EC 3.1.1.5
   H2O + 2-octadecanoyl-sn-glycerol 3-phosphate <=> 2 H+ + Glycerol-3-phosphate + ocdca  (cytosol)
   Genes: MIC7113_RS13240

18. Lysophospholipase L2 (2-acylglycerophosphotidate, n-C16:1), EC 3.1.1.5
   H2O + 2-hexadec-9-enoyl-sn-glycerol 3-phosphate <=> 2 H+ + Glycerol-3-phosphate + hexadecenoate  (cytosol)
   Genes: MIC7113_RS13240

19. glycerol-3-phosphate acyltransferase (C12:0), EC 2.3.1.15
   Glycerol-3-phosphate + Dodecanoyl-ACP => ACP + 1-dodecanoyl-sn-glycerol 3-phosphate  (cytosol)
   Genes: MIC7113_RS17790 and MIC7113_RS25450

20. 1-tetradecanoyl-sn-glycerol 3-phosphate O-acyltransferase (n-C12:0), EC 2.3.1.51
   H+ + Dodecanoyl-ACP + 1-dodecanoyl-sn-glycerol 3-phosphate => ACP + 1,2-didodecanoyl-sn-glycerol 3-phosphate  (cytosol)
   Genes: MIC7113_RS17115 and MIC7113_RS09120 and MIC7113_RS27520

21. CDP-diacylglycerol synthetase (n-C12:0), EC 2.7.7.41
   CTP + 1,2-didodecanoyl-sn-glycerol 3-phosphate <=> PPi + H+ + CDP-1,2-didodecanoylglycerol  (cytosol)
   Genes: MIC7113_RS19000

22. Phosphatidylglycerol synthase (n-C12:0), EC 2.7.8.5
   Glycerol-3-phosphate + CDP-1,2-didodecanoylglycerol <=> CMP + Phosphatidylglycerophosphate didodecanoyl  (cytosol)
   Genes: MIC7113_RS13890

23. diacylglycerol kinase (n-C12:0), EC 2.7.1.107
   ATP + 1,2-Diacyl-sn-glycerol didodecanoyl <=> ADP + 1,2-didodecanoyl-sn-glycerol 3-phosphate  (cytosol)
   Genes: MIC7113_RS03645

24. Phosphatidylglycerol synthase (n-C18:0), EC 2.7.8.5
   Glycerol-3-phosphate + CDP-1,2-dioctadecanoylglycerol <=> CMP + Phosphatidylglycerophosphate dioctadecanoyl  (cytosol)
   Genes: MIC7113_RS13890

25. Lysophospholipase L2 (2-acylglycerophosphotidate, n-C16:0), EC 3.1.1.5
   H2O + 2-hexadecanoyl-sn-glycerol 3-phosphate <=> 2 H+ + Glycerol-3-phosphate + Palmitate  (cytosol)
   Genes: MIC7113_RS13240

26. glycerol-3-phosphate acyltransferase (C14:0), EC 2.3.1.15
   Glycerol-3-phosphate + Myristoyl-ACP => ACP + 1-tetradecanoyl-sn-glycerol 3-phosphate  (cytosol)
   Genes: MIC7113_RS17790 and MIC7113_RS25450

27. 1-tetradecanoyl-sn-glycerol 3-phosphate O-acyltransferase (n-C14:0), EC 2.3.1.51
   H+ + Myristoyl-ACP + 1-tetradecanoyl-sn-glycerol 3-phosphate => ACP + 1,2-ditetradecanoyl-sn-glycerol 3-phosphate  (cytosol)
   Genes: MIC7113_RS17115 and MIC7113_RS09120 and MIC7113_RS27520

28. CDP-diacylglycerol synthetase (n-C14:0), EC 2.7.7.41
   CTP + 1,2-ditetradecanoyl-sn-glycerol 3-phosphate <=> PPi + H+ + CDP-1,2-ditetradecanoylglycerol  (cytosol)
   Genes: MIC7113_RS19000

29. Phosphatidylglycerol synthase (n-C14:0), EC 2.7.8.5
   Glycerol-3-phosphate + CDP-1,2-ditetradecanoylglycerol <=> CMP + Phosphatidylglycerophosphate ditetradecanoyl  (cytosol)
   Genes: MIC7113_RS13890

30. diacylglycerol kinase (n-C14:0), EC 2.7.1.107
   ATP + 1,2-Diacyl-sn-glycerol ditetradecanoyl <=> ADP + 1,2-ditetradecanoyl-sn-glycerol 3-phosphate  (cytosol)
   Genes: MIC7113_RS03645

31. Lysophospholipase L1 (2-acylglycerophosphotidate, n-C14:0) (periplasm), EC 3.1.1.5
   H2O + 1-tetradecanoyl-sn-glycerol 3-phosphate <=> H+ + Glycerol-3-phosphate + Myristic acid  (cytosol)
   Genes: MIC7113_RS13240

32. glycerol-3-phosphate acyltransferase (C18:1), EC 2.3.1.15
   2 H+ + Glycerol-3-phosphate + Octadecenoyl-ACP => ACP + 1-octadec-11-enoyl-sn-glycerol 3-phosphate  (cytosol)
   Genes: MIC7113_RS17790 and MIC7113_RS25450

33. 1-octadec-7-enoyl-sn-glycerol 3-phosphate O-acyltransferase (n-C18:1), EC 2.3.1.51
   H+ + Octadecenoyl-ACP + 1-octadec-11-enoyl-sn-glycerol 3-phosphate => ACP + 1,2-dioctadec-11-enoyl-sn-glycerol 3-phosphate  (cytosol)
   Genes: MIC7113_RS17115 and MIC7113_RS09120 and MIC7113_RS27520

34. diacylglycerol kinase (n-C18:1), EC 2.7.1.107
   ATP + 1,2-Diacyl-sn-glycerol dioctadec-11-enoyl <=> ADP + 1,2-dioctadec-11-enoyl-sn-glycerol 3-phosphate  (cytosol)
   Genes: MIC7113_RS03645

35. CDP-diacylglycerol synthetase (n-C18:1), EC 2.7.7.41
   CTP + 1,2-dioctadec-11-enoyl-sn-glycerol 3-phosphate <=> PPi + H+ + CDP-1,2-dioctadec-11-enoylglycerol  (cytosol)
   Genes: MIC7113_RS19000

36. Phosphatidylglycerol synthase (n-C14:1), EC 2.7.8.5
   Glycerol-3-phosphate + CDP-1,2-ditetradec-7-enoylglycerol <=> CMP + Phosphatidylglycerophosphate ditetradec-7-enoyl  (cytosol)
   Genes: MIC7113_RS13890

37. sn-Glycero-3-phosphoethanolamine glycerophosphohydrolase, EC 3.1.4.2, 3.1.4.46
   H2O + Glycerophosphoethanolamine <=> H+ + Glycerol-3-phosphate + Aminoethanol  (cytosol)
   Genes: MIC7113_RS13485

38. Lysophospholipase L2 (2-acylglycerophosphotidate, n-C14:0), EC 3.1.1.5
   H2O + 2-tetradecanoyl-sn-glycerol 3-phosphate <=> 2 H+ + Glycerol-3-phosphate + Myristic acid  (cytosol)
   Genes: MIC7113_RS13240

39. glycerol-3-phosphate acyltransferase (C14:1), EC 2.3.1.15
   2 H+ + Glycerol-3-phosphate + Tetradecenoyl-ACP => ACP + 1-tetradec-7-enoyl-sn-glycerol 3-phosphate  (cytosol)
   Genes: MIC7113_RS17790 and MIC7113_RS25450

40. Lysophospholipase L1 (2-acylglycerophosphotidate, n-C14:1) (periplasm), EC 3.1.1.5
   H2O + 1-tetradec-7-enoyl-sn-glycerol 3-phosphate => 2 H+ + Glycerol-3-phosphate + tetradecenoate  (cytosol)
   Genes: MIC7113_RS13240

41. glycerol-3-phosphate acyltransferase (C16:1), EC 2.3.1.15
   2 H+ + Glycerol-3-phosphate + Hexadecenoyl-ACP => ACP + 1-hexadec-9-enoyl-sn-glycerol 3-phosphate  (cytosol)
   Genes: MIC7113_RS17790 and MIC7113_RS25450

42. 1-hexadec-7-enoyl-sn-glycerol 3-phosphate O-acyltransferase (n-C16:1), EC 2.3.1.51
   H+ + Hexadecenoyl-ACP + 1-hexadec-9-enoyl-sn-glycerol 3-phosphate => ACP + 1,2-dihexadec-9-enoyl-sn-glycerol 3-phosphate  (cytosol)
   Genes: MIC7113_RS17115 and MIC7113_RS09120 and MIC7113_RS27520

43. CDP-diacylglycerol synthetase (n-C16:1), EC 2.7.7.41
   CTP + 1,2-dihexadec-9-enoyl-sn-glycerol 3-phosphate <=> PPi + H+ + CDP-1,2-dihexadec-9-enoylglycerol  (cytosol)
   Genes: MIC7113_RS19000

44. Phosphatidylglycerol synthase (n-C16:1), EC 2.7.8.5
   Glycerol-3-phosphate + CDP-1,2-dihexadec-9-enoylglycerol <=> CMP + Phosphatidylglycerophosphate dihexadec-9-enoyl  (cytosol)
   Genes: MIC7113_RS13890

45. diacylglycerol kinase (n-C16:1), EC 2.7.1.107
   ATP + 1,2-Diacyl-sn-glycerol dihexadec-9-enoyl <=> ADP + 1,2-dihexadec-9-enoyl-sn-glycerol 3-phosphate  (cytosol)
   Genes: MIC7113_RS03645

46. Lysophospholipase L1 (2-acylglycerophosphotidate, n-C16:1) (periplasm), EC 3.1.1.5
   H2O + 1-hexadec-9-enoyl-sn-glycerol 3-phosphate <=> 2 H+ + Glycerol-3-phosphate + hexadecenoate  (cytosol)
   Genes: MIC7113_RS13240

47. glycerol-3-phosphate acyltransferase (C16:0), EC 2.3.1.15
   2 H+ + Glycerol-3-phosphate + Palmitoyl-ACP => ACP + 1-hexadecanoyl-sn-glycerol 3-phosphate  (cytosol)
   Genes: MIC7113_RS17790 and MIC7113_RS25450

48. 1-hexadecanoyl-sn-glycerol 3-phosphate O-acyltransferase (n-C16:0), EC 2.3.1.51
   H+ + Palmitoyl-ACP + 1-hexadecanoyl-sn-glycerol 3-phosphate => ACP + 1,2-dihexadecanoyl-sn-glycerol 3-phosphate  (cytosol)
   Genes: MIC7113_RS17115 and MIC7113_RS09120 and MIC7113_RS27520

49. diacylglycerol kinase (n-C16:0), EC 2.7.1.107
   ATP + 1,2-Diacyl-sn-glycerol dihexadecanoyl <=> ADP + 1,2-dihexadecanoyl-sn-glycerol 3-phosphate  (cytosol)
   Genes: MIC7113_RS03645

50. CDP-diacylglycerol synthetase (n-C16:0), EC 2.7.7.41
   CTP + 1,2-dihexadecanoyl-sn-glycerol 3-phosphate <=> PPi + H+ + CDP-1,2-dihexadecanoylglycerol  (cytosol)
   Genes: MIC7113_RS19000

51. Lysophospholipase L1 (2-acylglycerophosphoglycerol, n-C16:1) (periplasm), EC 3.1.1.5
   H2O + 1-Acyl-sn-glycero-3-phosphoglycerol hexadec-9-enoyl <=> H+ + Glycerophosphoglycerol + hexadecenoate  (cytosol)
   Genes: MIC7113_RS13240

52. Lysophospholipase L2 (2-acylglycerophosphoglycerol, n-C12:0), EC 3.1.1.5
   H2O + 2-Acyl-sn-glycero-3-phosphoglycerol dodecanoyl <=> H+ + ddca + Glycerophosphoglycerol  (cytosol)
   Genes: MIC7113_RS13240

53. Lysophospholipase L1 (2-acylglycerophosphoethanolamine, n-C12:0) (periplasm), EC 3.1.1.5
   H2O + 1-Acyl-sn-glycero-3-phosphoethanolamine dodecanoyl <=> H+ + Glycerophosphoethanolamine + ddca  (cytosol)
   Genes: MIC7113_RS13240

54. Lysophospholipase L2 (2-acylglycerophosphoethanolamine, n-C18:1), EC 3.1.1.5
   H2O + 2-Acyl-sn-glycero-3-phosphoethanolamine octadec-11-enoyl <=> H+ + Glycerophosphoethanolamine + octadecenoate  (cytosol)
   Genes: MIC7113_RS13240

55. Lysophospholipase L2 (2-acylglycerophosphoethanolamine, n-C14:0), EC 3.1.1.5
   H2O + 2-Acyl-sn-glycero-3-phosphoethanolamine tetradecanoyl <=> H+ + Glycerophosphoethanolamine + Myristic acid  (cytosol)
   Genes: MIC7113_RS13240

56. Lysophospholipase L2 (2-acylglycerophosphoethanolamine, n-C18:0), EC 3.1.1.5
   H2O + 2-Acyl-sn-glycero-3-phosphoethanolamine (n-C18:0) <=> H+ + Glycerophosphoethanolamine + ocdca  (cytosol)
   Genes: MIC7113_RS13240

57. Lysophospholipase L1 (2-acylglycerophosphoethanolamine, n-C14:0) (periplasm), EC 3.1.1.5
   H2O + 1-Acyl-sn-glycero-3-phosphoethanolamine tetradecanoyl <=> H+ + Glycerophosphoethanolamine + Myristic acid  (cytosol)
   Genes: MIC7113_RS13240

58. Lysophospholipase L1 (2-acylglycerophosphoethanolamine, n-C16:0) (periplasm), EC 3.1.1.5
   H2O + 1-Acyl-sn-glycero-3-phosphoethanolamine hexadecanoyl <=> H+ + Palmitate + Glycerophosphoethanolamine  (cytosol)
   Genes: MIC7113_RS13240

59. Lysophospholipase L1 (2-acylglycerophosphoglycerol, n-C16:0) (periplasm), EC 3.1.1.5
   H2O + 1-Acyl-sn-glycero-3-phosphoglycerol hexadecanoyl <=> H+ + Palmitate + Glycerophosphoglycerol  (cytosol)
   Genes: MIC7113_RS13240

60. Lysophospholipase L2 (2-acylglycerophosphoglycerol, n-C16:0), EC 3.1.1.5
   H2O + 2-Acyl-sn-glycero-3-phosphoglycerol hexadecanoyl <=> H+ + Palmitate + Glycerophosphoglycerol  (cytosol)
   Genes: MIC7113_RS13240

61. Lysophospholipase L1 (2-acylglycerophosphoglycerol, n-C18:0) (periplasm), EC 3.1.1.5
   H2O + 1-Acyl-sn-glycero-3-phosphoglycerol octadecanoyl <=> H+ + ocdca + Glycerophosphoglycerol  (cytosol)
   Genes: MIC7113_RS13240

62. Lysophospholipase L2 (2-acylglycerophosphoglycerol, n-C18:0), EC 3.1.1.5
   H2O + 2-Acyl-sn-glycero-3-phosphoglycerol octadecanoyl <=> H+ + ocdca + Glycerophosphoglycerol  (cytosol)
   Genes: MIC7113_RS13240

63. Phospholipase A2 (phosphatidylglycerol, n-C18:0) (periplasm), EC 3.1.1.4
   H+ + ocdca + 1-Acyl-sn-glycero-3-phosphoglycerol octadecanoyl => H2O + Phosphatidylglycerol dioctadecanoyl  (cytosol)

64. Phospholipase A2 (phosphatidylethanolamine, n-C18:0) (periplasm), EC 3.1.1.4
   3 H+ + ocdca + L-2-Lysophosphatidylethanolamine => H2O + phosphatidylethanolamine dioctadecanoyl  (cytosol)

65. Lysophospholipase L1 (2-acylglycerophosphoglycerol, n-C14:1) (periplasm), EC 3.1.1.5
   H2O + 1-Acyl-sn-glycero-3-phosphoglycerol tetradec-7-enoyl <=> H+ + Glycerophosphoglycerol + tetradecenoate  (cytosol)
   Genes: MIC7113_RS13240

66. Lysophospholipase L2 (2-acylglycerophosphoglycerol, n-C14:0), EC 3.1.1.5
   H2O + 2-Acyl-sn-glycero-3-phosphoglycerol tetradecanoyl <=> H+ + Glycerophosphoglycerol + Myristic acid  (cytosol)
   Genes: MIC7113_RS13240

67. Lysophospholipase L2 (2-acylglycerophosphoglycerol, n-C18:1), EC 3.1.1.5
   H2O + 2-Acyl-sn-glycero-3-phosphoglycerol octadec-11-enoyl <=> H+ + Glycerophosphoglycerol + octadecenoate  (cytosol)
   Genes: MIC7113_RS13240

68. Lysophospholipase L1 (2-acylglycerophosphoglycerol, n-C12:0) (periplasm), EC 3.1.1.5
   H2O + 1-Acyl-sn-glycero-3-phosphoglycerol dodecanoyl <=> H+ + ddca + Glycerophosphoglycerol  (cytosol)
   Genes: MIC7113_RS13240

69. Lysophospholipase L1 (2-acylglycerophosphoglycerol, n-C14:0) (periplasm), EC 3.1.1.5
   H2O + 1-Acyl-sn-glycero-3-phosphoglycerol tetradecanoyl <=> H+ + Glycerophosphoglycerol + Myristic acid  (cytosol)
   Genes: MIC7113_RS13240

70. Lysophospholipase L1 (2-acylglycerophosphoglycerol, n-C18:1) (periplasm), EC 3.1.1.5
   H2O + 1-Acyl-sn-glycero-3-phosphoglycerol octadec-11-enoyl <=> H+ + Glycerophosphoglycerol + octadecenoate  (cytosol)
   Genes: MIC7113_RS13240

71. Lysophospholipase L2 (2-acylglycerophosphoglycerol, n-C16:1), EC 3.1.1.5
   H2O + 2-Acyl-sn-glycero-3-phosphoglycerol hexadec-9-enoyl <=> H+ + Glycerophosphoglycerol + hexadecenoate  (cytosol)
   Genes: MIC7113_RS13240

72. Lysophospholipase L2 (2-acylglycerophosphoethanolamine, n-C16:1), EC 3.1.1.5
   H2O + 2-Acyl-sn-glycero-3-phosphoethanolamine hexadec-9-enoyl <=> H+ + Glycerophosphoethanolamine + hexadecenoate  (cytosol)
   Genes: MIC7113_RS13240

73. Lysophospholipase L1 (2-acylglycerophosphoethanolamine, n-C14:1) (periplasm), EC 3.1.1.5
   H2O + 1-Acyl-sn-glycero-3-phosphoethanolamine tetradec-7-enoyl <=> H+ + Glycerophosphoethanolamine + tetradecenoate  (cytosol)
   Genes: MIC7113_RS13240

74. 1-tetradec-7-enoyl-sn-glycerol 3-phosphate O-acyltransferase (n-C14:1), EC 2.3.1.51
   H+ + Tetradecenoyl-ACP + 1-tetradec-7-enoyl-sn-glycerol 3-phosphate => ACP + 1,2-ditetradec-7-enoyl-sn-glycerol 3-phosphate  (cytosol)
   Genes: MIC7113_RS17115 and MIC7113_RS09120 and MIC7113_RS27520

75. diacylglycerol kinase (n-C14:1), EC 2.7.1.107
   ATP + 1,2-Diacyl-sn-glycerol ditetradec-7-enoyl <=> ADP + 1,2-ditetradec-7-enoyl-sn-glycerol 3-phosphate  (cytosol)
   Genes: MIC7113_RS03645

76. CDP-diacylglycerol synthetase (n-C14:1), EC 2.7.7.41
   CTP + 1,2-ditetradec-7-enoyl-sn-glycerol 3-phosphate <=> PPi + H+ + CDP-1,2-ditetradec-7-enoylglycerol  (cytosol)
   Genes: MIC7113_RS19000

77. 1-octadecanoyl-sn-glycerol 3-phosphate O-acyltransferase (n-C18:0), EC 2.3.1.51
   2 H+ + Octadecanoyl-ACP + 1-octadecanoyl-sn-glycerol 3-phosphate => ACP + 1,2-dioctadecanoyl-sn-glycerol 3-phosphate  (cytosol)
   Genes: MIC7113_RS17115 and MIC7113_RS09120 and MIC7113_RS27520

78. CDP-diacylglycerol synthetase (n-C18:0), EC 2.7.7.41
   CTP + 1,2-dioctadecanoyl-sn-glycerol 3-phosphate <=> PPi + H+ + CDP-1,2-dioctadecanoylglycerol  (cytosol)
   Genes: MIC7113_RS19000

79. diacylglycerol kinase (n-C18:0), EC 2.7.1.107
   ATP + 1,2-Diacyl-sn-glycerol dioctadecanoyl <=> ADP + 1,2-dioctadecanoyl-sn-glycerol 3-phosphate  (cytosol)
   Genes: MIC7113_RS03645

80. sn-Glycero-3-phosphocholine glycerophosphohydrolase, EC 3.1.4.2, 3.1.4.46
   H2O + Glycerophosphocholine => H+ + Glycerol-3-phosphate + Choline  (cytosol)
   Genes: MIC7113_RS13485

81. Lysophospholipase L2 (2-acylglycerophosphoglycerol, n-C14:1), EC 3.1.1.5
   H2O + 2-Acyl-sn-glycero-3-phosphoglycerol tetradec-7-enoyl => H+ + Glycerophosphoglycerol + tetradecenoate  (cytosol)
   Genes: MIC7113_RS13240

82. Lysophospholipase L2 (2-acylglycerophosphoethanolamine, n-C14:1), EC 3.1.1.5
   H2O + 2-Acyl-sn-glycero-3-phosphoethanolamine tetradec-7-enoyl => H+ + Glycerophosphoethanolamine + tetradecenoate  (cytosol)
   Genes: MIC7113_RS13240

83. Lysophospholipase L1 (2-acylglycerophosphoethanolamine, n-C18:0) (periplasm), EC 3.1.1.5
   H2O + H+ + L-2-Lysophosphatidylethanolamine => Glycerophosphoethanolamine + ocdca  (cytosol)
   Genes: MIC7113_RS13240

84. Lysophospholipase L2 (2-acylglycerophosphotidate, n-C14:1), EC 3.1.1.5
   H2O + 2-tetradec-7-enoyl-sn-glycerol 3-phosphate => 2 H+ + Glycerol-3-phosphate + tetradecenoate  (cytosol)
   Genes: MIC7113_RS13240